Peptidoglycan biosynthesis - Erysipelotrichaceae bacterium I46
KEGG pathway erb00550
Organism: Erysipelotrichaceae bacterium I46 (Prokaryotes > Bacteria > other Bacillota > unclassified Erysipelotrichaceae)
Projected from a reference pathway through KEGG orthologs, so not all of it need apply to this organism.
Class: Metabolism > Glycan biosynthesis and metabolism

Reactions:
UDP-N-acetyl-alpha-D-glucosamine => UDP-N-acetyl-3-(1-carboxyvinyl)-D-glucosamine. Phosphoenolpyruvate + UDP-N-acetyl-alpha-D-glucosamine <=> UDP-N-acetyl-3-(1-carboxyvinyl)-D-glucosamine + Orthophosphate (R00660, EC 2.5.1.7). Catalysed by UDP-N-acetylglucosamine 1-carboxyvinyltransferase: A4V01_02490.
UDP-N-acetyl-3-(1-carboxyvinyl)-D-glucosamine => UDP-N-acetylmuramate. UDP-N-acetylmuramate + NAD+ <=> UDP-N-acetyl-3-(1-carboxyvinyl)-D-glucosamine + NADH + H+ (R03191, EC 1.3.1.98). Catalysed by UDP-N-acetylmuramate dehydrogenase: A4V01_14815, A4V01_15240.
UDP-N-acetylmuramate => UDP-N-acetylmuramoyl-L-alanine. ATP + UDP-N-acetylmuramate + L-Alanine <=> ADP + Orthophosphate + UDP-N-acetylmuramoyl-L-alanine (R03193, EC 6.3.2.8). Catalysed by UDP-N-acetylmuramate--alanine ligase: A4V01_11940.
UDP-N-acetylmuramoyl-L-alanine => UDP-N-acetylmuramoyl-L-alanyl-D-glutamate. ATP + UDP-N-acetylmuramoyl-L-alanine + D-Glutamate <=> ADP + Orthophosphate + UDP-N-acetylmuramoyl-L-alanyl-D-glutamate (R02783, EC 6.3.2.9). Catalysed by UDP-N-acetylmuramoylalanine--D-glutamate ligase: A4V01_16065.
UDP-N-acetylmuramoyl-L-alanyl-gamma-D-glutamyl-L-lysine + D-Alanyl-D-alanine => UDPMurNAc(oyl-L-Ala-D-gamma-Glu-L-Lys-D-Ala-D-Ala). ATP + UDP-N-acetylmuramoyl-L-alanyl-gamma-D-glutamyl-L-lysine + D-Alanyl-D-alanine <=> ADP + Orthophosphate + UDPMurNAc(oyl-L-Ala-D-gamma-Glu-L-Lys-D-Ala-D-Ala) (R04573, EC 6.3.2.10). Catalysed by UDP-N-acetylmuramoyl-tripeptide--D-alanyl-D-alanine ligase: A4V01_15885, A4V01_07165.
UDPMurNAc(oyl-L-Ala-D-gamma-Glu-L-Lys-D-Ala-D-Ala) + di-trans,poly-cis-Undecaprenyl phosphate => MurAc(oyl-L-Ala-D-gamma-Glu-L-Lys-D-Ala-D-Ala)-diphospho-undecaprenol. UDPMurNAc(oyl-L-Ala-D-gamma-Glu-L-Lys-D-Ala-D-Ala) + di-trans,poly-cis-Undecaprenyl phosphate <=> UMP + MurAc(oyl-L-Ala-D-gamma-Glu-L-Lys-D-Ala-D-Ala)-diphospho-undecaprenol (R05629, EC 2.7.8.13). Catalysed by phospho-N-acetylmuramoyl-pentapeptide-transferase: A4V01_16070.
MurAc(oyl-L-Ala-D-gamma-Glu-L-Lys-D-Ala-D-Ala)-diphospho-undecaprenol => Undecaprenyl-diphospho-N-acetylmuramoyl-(N-acetylglucosamine)-L-alanyl-gamma-D-glutamyl-L-lysyl-D-alanyl-D-alanine. MurAc(oyl-L-Ala-D-gamma-Glu-L-Lys-D-Ala-D-Ala)-diphospho-undecaprenol + UDP-N-acetyl-alpha-D-glucosamine <=> Undecaprenyl-diphospho-N-acetylmuramoyl-(N-acetylglucosamine)-L-alanyl-gamma-D-glutamyl-L-lysyl-D-alanyl-D-alanine + UDP (R05662, EC 2.4.1.227). Catalysed by UDP-N-acetylglucosamine--N-acetylmuramyl-(pentapeptide) pyrophosphoryl-undecaprenol N-acetylglucosamine transferase: A4V01_15245.
Undecaprenyl-diphospho-N-acetylmuramoyl-(N-acetylglucosamine)-L-alanyl-gamma-D-glutamyl-L-lysyl-D-alanyl-D-alanine => Undecaprenyl-diphospho-N-acetylmuramoyl-(N-acetylglucosamine)-L-alanyl-D-isoglutaminyl-L-lysyl-D-alanyl-D-alanine. ATP + Undecaprenyl-diphospho-N-acetylmuramoyl-(N-acetylglucosamine)-L-alanyl-gamma-D-glutamyl-L-lysyl-D-alanyl-D-alanine + Ammonia <=> ADP + Orthophosphate + Undecaprenyl-diphospho-N-acetylmuramoyl-(N-acetylglucosamine)-L-alanyl-D-isoglutaminyl-L-lysyl-D-alanyl-D-alanine (R05030, EC 6.3.5.13). Catalysed by lipid II isoglutaminyl synthase (glutamine-hydrolysing): A4V01_12390; lipid II isoglutaminyl synthase (glutamine-hydrolysing): A4V01_12385.
Undecaprenyl-diphospho-N-acetylmuramoyl-(N-acetylglucosamine)-L-alanyl-gamma-D-glutamyl-L-lysyl-D-alanyl-D-alanine => Undecaprenyl-diphospho-N-acetylmuramoyl-(N-acetylglucosamine)-L-alanyl-gamma-D-glutamyl-L-lysyl-(L-alanyl)-D-alanyl-D-alanine. L-Alanyl-tRNA + Undecaprenyl-diphospho-N-acetylmuramoyl-(N-acetylglucosamine)-L-alanyl-gamma-D-glutamyl-L-lysyl-D-alanyl-D-alanine <=> tRNA(Ala) + Undecaprenyl-diphospho-N-acetylmuramoyl-(N-acetylglucosamine)-L-alanyl-gamma-D-glutamyl-L-lysyl-(L-alanyl)-D-alanyl-D-alanine (R08779, EC 2.3.2.10). Catalysed by serine/alanine adding enzyme: A4V01_18985.
UDP-N-acetylmuramoyl-L-alanyl-D-glutamate => UDP-N-acetylmuramoyl-L-alanyl-gamma-D-glutamyl-meso-2,6-diaminopimelate. ATP + UDP-N-acetylmuramoyl-L-alanyl-D-glutamate + meso-2,6-Diaminoheptanedioate <=> ADP + Orthophosphate + UDP-N-acetylmuramoyl-L-alanyl-gamma-D-glutamyl-meso-2,6-diaminopimelate (R02788, EC 6.3.2.13). Catalysed by UDP-N-acetylmuramoyl-L-alanyl-D-glutamate--2,6-diaminopimelate ligase: A4V01_16075, A4V01_13970.
UDP-N-acetylmuramoyl-L-alanyl-gamma-D-glutamyl-meso-2,6-diaminopimelate + D-Alanyl-D-alanine => UDP-N-acetylmuramoyl-L-alanyl-D-glutamyl-6-carboxy-L-lysyl-D-alanyl-D-alanine. ATP + UDP-N-acetylmuramoyl-L-alanyl-gamma-D-glutamyl-meso-2,6-diaminopimelate + D-Alanyl-D-alanine <=> ADP + Orthophosphate + UDP-N-acetylmuramoyl-L-alanyl-D-glutamyl-6-carboxy-L-lysyl-D-alanyl-D-alanine (R04617, EC 6.3.2.10). Catalysed by UDP-N-acetylmuramoyl-tripeptide--D-alanyl-D-alanine ligase: A4V01_15885, A4V01_07165.
UDP-N-acetylmuramoyl-L-alanyl-D-glutamyl-6-carboxy-L-lysyl-D-alanyl-D-alanine + di-trans,poly-cis-Undecaprenyl phosphate => Undecaprenyl-diphospho-N-acetylmuramoyl-L-alanyl-D-glutamyl-meso-2,6-diaminopimeloyl-D-alanyl-D-alanine. UDP-N-acetylmuramoyl-L-alanyl-D-glutamyl-6-carboxy-L-lysyl-D-alanyl-D-alanine + di-trans,poly-cis-Undecaprenyl phosphate <=> UMP + Undecaprenyl-diphospho-N-acetylmuramoyl-L-alanyl-D-glutamyl-meso-2,6-diaminopimeloyl-D-alanyl-D-alanine (R05630, EC 2.7.8.13). Catalysed by phospho-N-acetylmuramoyl-pentapeptide-transferase: A4V01_16070.
Undecaprenyl-diphospho-N-acetylmuramoyl-L-alanyl-D-glutamyl-meso-2,6-diaminopimeloyl-D-alanyl-D-alanine => Undecaprenyl-diphospho-N-acetylmuramoyl-(N-acetylglucosamine)-L-alanyl-D-glutamyl-meso-2,6-diaminopimeloyl-D-alanyl-D-alanine. Undecaprenyl-diphospho-N-acetylmuramoyl-L-alanyl-D-glutamyl-meso-2,6-diaminopimeloyl-D-alanyl-D-alanine + UDP-N-acetyl-alpha-D-glucosamine <=> Undecaprenyl-diphospho-N-acetylmuramoyl-(N-acetylglucosamine)-L-alanyl-D-glutamyl-meso-2,6-diaminopimeloyl-D-alanyl-D-alanine + UDP (R05032, EC 2.4.1.227). Catalysed by UDP-N-acetylglucosamine--N-acetylmuramyl-(pentapeptide) pyrophosphoryl-undecaprenol N-acetylglucosamine transferase: A4V01_15245.
UDP-N-acetyl-3-(1-carboxyvinyl)-D-glucosamine => UDP-N-acetylmuramate. UDP-N-acetylmuramate + NADP+ <=> UDP-N-acetyl-3-(1-carboxyvinyl)-D-glucosamine + NADPH + H+ (R03192, EC 1.3.1.98). Catalysed by UDP-N-acetylmuramate dehydrogenase: A4V01_14815, A4V01_15240.
D-Alanine <=> D-Alanyl-D-alanine. ATP + 2 D-Alanine <=> ADP + Orthophosphate + D-Alanyl-D-alanine (R01150, EC 6.3.2.4). Catalysed by D-alanine-D-alanine ligase: A4V01_07170.
di-trans,poly-cis-Undecaprenol => di-trans,poly-cis-Undecaprenyl phosphate. ATP + di-trans,poly-cis-Undecaprenol <=> ADP + di-trans,poly-cis-Undecaprenyl phosphate (R05626, EC 2.7.1.66). Catalysed by undecaprenol kinase: A4V01_12600.
trans,trans-Farnesyl diphosphate => di-trans,poly-cis-Undecaprenyl diphosphate. trans,trans-Farnesyl diphosphate + 8 Isopentenyl diphosphate <=> di-trans,poly-cis-Undecaprenyl diphosphate + 8 Diphosphate (R06447, EC 2.5.1.31). Catalysed by undecaprenyl diphosphate synthase: A4V01_11820.
di-trans,poly-cis-Undecaprenyl diphosphate => di-trans,poly-cis-Undecaprenyl phosphate. di-trans,poly-cis-Undecaprenyl diphosphate + H2O <=> di-trans,poly-cis-Undecaprenyl phosphate + Orthophosphate (R05627, EC 3.6.1.27). Catalysed by undecaprenyl-diphosphatase: A4V01_16060, A4V01_18510.

Other genes on the map:
A4V01_11540: penicillin-binding protein 2 [K05366; EC 2.4.99.28, 3.4.16.4]
A4V01_11550: penicillin-binding protein [K05366; EC 2.4.99.28, 3.4.16.4]
A4V01_03210: penicillin-binding protein [K21464; EC 2.4.99.28, 3.4.16.4]
A4V01_16120: penicillin-binding protein [K08724]
A4V01_16125: penicillin-binding protein [K08724]
A4V01_16080: stage V sporulation protein D [K08384]
A4V01_12525: penicillin-binding protein [K21465]
A4V01_19660: D-alanyl-D-alanine carboxypeptidase [K07258; EC 3.4.16.4]
A4V01_11385: D-alanyl-D-alanine carboxypeptidase [K07258; EC 3.4.16.4]
A4V01_07725: D-alanyl-D-alanine carboxypeptidase [K07258; EC 3.4.16.4]
A4V01_14010: D-alanyl-D-alanine carboxypeptidase [K07258; EC 3.4.16.4]
A4V01_05530: D-alanyl-D-alanine carboxypeptidase [K07260; EC 3.4.17.14]
A4V01_05535: D-alanyl-D-alanine carboxypeptidase [K07260; EC 3.4.17.14]
A4V01_11100: D-alanyl-D-alanine carboxypeptidase [K07260; EC 3.4.17.14]
A4V01_21710: D-alanyl-D-alanine carboxypeptidase [K07260; EC 3.4.17.14]
A4V01_14540: penicillin-binding protein [K04478; EC 2.4.99.28]
